L-histidine degradation into L-glutamate in Roseibium suaedae

Class: Amino-acid degradation. Proteins placed by automatic annotation (unreviewed entries).

Sub-pathway: N-formimidoyl-L-glutamate from L-histidine
Step 1 of 3: histidine ammonia-lyase (EC 4.3.1.3). Genes: hutH (SAMN05444272_2941, A0A1M7KR88)
  L-histidine = trans-urocanate + NH4(+) [RHEA:21232]
Step 2 of 3: urocanate hydratase (EC 4.2.1.49). Genes: hutU (SAMN05444272_2939, A0A1M7KR14)
  4-imidazolone-5-propanoate = trans-urocanate + H2O [RHEA:13101]
Step 3 of 3: imidazolonepropionase (EC 3.5.2.7). Genes: hutI (SAMN05444272_2942, A0A1M7KQN3)
  4-imidazolone-5-propanoate + H2O = N-formimidoyl-L-glutamate [RHEA:23660]
